Pathway: Phenylalanine metabolism - Variovorax boronicumulans
KEGG pathway vbo00360
Organism: Variovorax boronicumulans (Prokaryotes > Bacteria > Betaproteobacteria > Variovorax)
Genes are placed on KEGG's reference pathway by orthology. The organism may not use every step.
Class: Metabolism > Amino acid metabolism

## Phenylacetate degradation, phenylaxetate => acetyl-CoA/succinyl-CoA (module M00878, partly present)
Step 1: Phenylacetic acid => Phenylacetyl-CoA. ATP + Phenylacetic acid + CoA <=> AMP + Diphosphate + Phenylacetyl-CoA (R02539, EC 6.2.1.30). Catalysed by phenylacetate-CoA ligase: paaF (CKY39_06685).
Step 2: Phenylacetyl-CoA => 2-(1,2-Epoxy-1,2-dihydrophenyl)acetyl-CoA. Phenylacetyl-CoA + Oxygen + NADPH + H+ <=> 2-(1,2-Epoxy-1,2-dihydrophenyl)acetyl-CoA + H2O + NADP+ (R09838, EC 1.14.13.149). Catalysed by ring-1,2-phenylacetyl-CoA epoxidase subunit PaaA: CKY39_06680; ring-1,2-phenylacetyl-CoA epoxidase subunit PaaB: CKY39_06675; ring-1,2-phenylacetyl-CoA epoxidase subunit PaaC: paaI (CKY39_06670); ring-1,2-phenylacetyl-CoA epoxidase subunit PaaD: paaJ (CKY39_06665); ring-1,2-phenylacetyl-CoA epoxidase subunit PaaE: CKY39_06660.
Step 3: 2-(1,2-Epoxy-1,2-dihydrophenyl)acetyl-CoA <=> 2-Oxepin-2(3H)-ylideneacetyl-CoA (R09837, EC 5.3.3.18). Catalysed by 2-(1,2-epoxy-1,2-dihydrophenyl)acetyl-CoA isomerase: CKY39_02585, CKY39_06695, CKY39_10870, CKY39_12805, CKY39_13605, CKY39_28685.
Step 4: 2-Oxepin-2(3H)-ylideneacetyl-CoA => 3-Oxo-5,6-dehydrosuberyl-CoA semialdehyde. 2-Oxepin-2(3H)-ylideneacetyl-CoA + H2O <=> 3-Oxo-5,6-dehydrosuberyl-CoA semialdehyde (R09836, EC 3.3.2.12). Catalysed by oxepin-CoA hydrolase / 3-oxo-5,6-dehydrosuberyl-CoA semialdehyde dehydrogenase: CKY39_06635.
Step 5: 3-Oxo-5,6-dehydrosuberyl-CoA semialdehyde => 3-Oxo-5,6-dehydrosuberyl-CoA. 3-Oxo-5,6-dehydrosuberyl-CoA semialdehyde + NADP+ + H2O <=> 3-Oxo-5,6-dehydrosuberyl-CoA + NADPH + H+ (R09820, EC 1.2.1.91). Catalysed by oxepin-CoA hydrolase / 3-oxo-5,6-dehydrosuberyl-CoA semialdehyde dehydrogenase: CKY39_06635.
Step 6: 3-Oxo-5,6-dehydrosuberyl-CoA => 5-Carboxy-2-pentenoyl-CoA. 3-Oxo-5,6-dehydrosuberyl-CoA + CoA <=> 5-Carboxy-2-pentenoyl-CoA + Acetyl-CoA (R09839, EC 2.3.1.223). Catalysed by 2-(1,2-epoxy-1,2-dihydrophenyl)acetyl-CoA isomerase: CKY39_02585, CKY39_06695, CKY39_10870, CKY39_12805, CKY39_13605, CKY39_28685.
Step 7: 5-Carboxy-2-pentenoyl-CoA => (3S)-3-Hydroxyadipyl-CoA. 5-Carboxy-2-pentenoyl-CoA + H2O <=> (3S)-3-Hydroxyadipyl-CoA (R06942, EC 4.2.1.17). Catalysed by enoyl-CoA hydratase: CKY39_28430.
Step 8: (3S)-3-Hydroxyadipyl-CoA => 3-Oxoadipyl-CoA. (3S)-3-Hydroxyadipyl-CoA + NAD+ <=> 3-Oxoadipyl-CoA + NADH + H+ (R06941, EC 1.1.1.157). Catalysed by 3-hydroxybutyryl-CoA dehydrogenase: CKY39_16520, CKY39_25130, CKY39_30465.
Step 9: 3-Oxoadipyl-CoA => Succinyl-CoA. Reaction R00829. No gene is listed for this step.

## Trans-cinnamate degradation, trans-cinnamate => acetyl-CoA (module M00545, partly present)
Step 1: trans-Cinnamate => cis-3-(3-Carboxyethenyl)-3,5-cyclohexadiene-1,2-diol. trans-Cinnamate + Oxygen + NADH + H+ <=> cis-3-(3-Carboxyethenyl)-3,5-cyclohexadiene-1,2-diol + NAD+ (R06783, EC 1.14.12.19). Catalysed by 3-phenylpropionate/trans-cinnamate dioxygenase ferredoxin reductase component: CKY39_07740, CKY39_21965.
Step 2: cis-3-(3-Carboxyethenyl)-3,5-cyclohexadiene-1,2-diol => trans-2,3-Dihydroxycinnamate. Reaction R06785. No gene is listed for this step.
Step 3: From the substrate of step 1: trans-Cinnamate => trans-3-Hydroxycinnamate. Reaction R06781. No gene is listed for this step.
Step 4: trans-3-Hydroxycinnamate => trans-2,3-Dihydroxycinnamate. trans-3-Hydroxycinnamate + Oxygen + NADH + H+ <=> trans-2,3-Dihydroxycinnamate + H2O + NAD+ (R06787, EC 1.14.13.127). Catalysed by 3-(3-hydroxy-phenyl)propionate hydroxylase: CKY39_01690, CKY39_29605, CKY39_31995.
Step 5: trans-2,3-Dihydroxycinnamate => 2-Hydroxy-6-ketononatrienedioate. Reaction R06788. No gene is listed for this step.
Step 6: 2-Hydroxy-6-ketononatrienedioate => 2-Hydroxy-2,4-pentadienoate. Reaction R06789. No gene is listed for this step.
Step 7: 2-Hydroxy-2,4-pentadienoate => 4-Hydroxy-2-oxopentanoate. 2-Hydroxy-2,4-pentadienoate + H2O <=> 4-Hydroxy-2-oxopentanoate (R02601, EC 4.2.1.80). Catalysed by 2-keto-4-pentenoate hydratase: CKY39_22025.
Step 8: 4-Hydroxy-2-oxopentanoate => Acetaldehyde. Acetaldehyde + Pyruvate <=> 4-Hydroxy-2-oxopentanoate (R00750, EC 4.1.3.39). Catalysed by 4-hydroxy 2-oxovalerate aldolase: dmpG (CKY39_22055).
Step 9: Acetaldehyde <=> Acetyl-CoA. Acetaldehyde + CoA + NAD+ <=> Acetyl-CoA + NADH + H+ (R00228, EC 1.2.1.10). Catalysed by acetaldehyde dehydrogenase: CKY39_22050.

## Further reactions
* 3-(3-Hydroxyphenyl)propanoic acid => 3-(2,3-Dihydroxyphenyl)propanoate. 3-(3-Hydroxyphenyl)propanoic acid + Oxygen + NADH + H+ <=> 3-(2,3-Dihydroxyphenyl)propanoate + H2O + NAD+ (R06786, EC 1.14.13.127). Catalysed by 3-(3-hydroxy-phenyl)propionate hydroxylase: CKY39_01690, CKY39_29605, CKY39_31995.
* Phenylpropanoate => cis-3-(Carboxy-ethyl)-3,5-cyclo-hexadiene-1,2-diol. Phenylpropanoate + Oxygen + NADH + H+ <=> cis-3-(Carboxy-ethyl)-3,5-cyclo-hexadiene-1,2-diol + NAD+ (R06782, EC 1.14.12.19). Catalysed by 3-phenylpropionate/trans-cinnamate dioxygenase ferredoxin reductase component: CKY39_07740, CKY39_21965.
* Phenylacetyl-CoA => Phenylacetic acid. Phenylacetyl-CoA + H2O <=> Phenylacetic acid + CoA (R09840, EC 3.1.2.-). Catalysed by acyl-CoA thioesterase: paaD (CKY39_06690).
* Phenyllactate <=> Phenylpyruvate. Phenyllactate + NAD+ <=> Phenylpyruvate + NADH + H+ (R01370, EC 1.1.1.237). Catalysed by hydroxycarboxylate dehydrogenase B: CKY39_03955.
* Phenylpyruvate <=> L-Phenylalanine. L-Phenylalanine + 2-Oxoglutarate <=> Phenylpyruvate + L-Glutamate (R00694, EC 2.6.1.1, 2.6.1.57, 2.6.1.9). Catalysed by aspartate aminotransferase: CKY39_01775, CKY39_10345, CKY39_21670; histidinol-phosphate aminotransferase: hisC (CKY39_01065), CKY39_02625, CKY39_05920, CKY39_15855, CKY39_25170; aromatic-amino-acid transaminase: CKY39_20400, CKY39_21900.
* D-Phenylalanine => Phenylpyruvate. D-Phenylalanine + H2O + Quinone <=> Phenylpyruvate + Ammonia + Hydroquinone (R01374, EC 1.4.5.1). Catalysed by D-amino-acid dehydrogenase: CKY39_03750, CKY39_09590, CKY39_14730, CKY39_16350, CKY39_24095, CKY39_24890.
* Phenylpyruvate => 2-Hydroxyphenylacetate. Phenylpyruvate + Oxygen <=> 2-Hydroxyphenylacetate + CO2 (R01372, EC 1.13.11.27). Catalysed by 4-hydroxyphenylpyruvate dioxygenase: hppD (CKY39_29505).
* Phenylacetaldehyde <=> Phenylacetic acid. Phenylacetaldehyde + NAD+ + H2O <=> Phenylacetic acid + NADH + H+ (R02536, EC 1.2.1.39). Catalysed by phenylacetaldehyde dehydrogenase: CKY39_03555.
* D-Phenylalanine <=> Phenylpyruvate. D-Phenylalanine + 2-Oxoglutarate <=> Phenylpyruvate + D-Glutamate (R01582, EC 2.6.1.21). Catalysed by D-alanine transaminase: CKY39_30005.
* 2-Phenylacetamide => Phenylacetic acid. 2-Phenylacetamide + H2O <=> Phenylacetic acid + Ammonia (R02540, EC 3.5.1.4). Catalysed by amidase: amiE (CKY39_00745), CKY39_02500, CKY39_04095, CKY39_06870, CKY39_10800, CKY39_27750, CKY39_28310.
* L-Phenylalanine => 2-Phenylacetamide. L-Phenylalanine + Oxygen <=> 2-Phenylacetamide + CO2 (R00698, EC 1.11.1.21). Catalysed by catalase-peroxidase: katG (CKY39_21040).
* L-Phenylalanine => L-Tyrosine. Tetrahydrobiopterin + L-Phenylalanine + Oxygen <=> Dihydrobiopterin + L-Tyrosine + H2O (R01795, EC 1.14.16.1). Catalysed by phenylalanine-4-hydroxylase: CKY39_29515.
* Phenyllactate <=> Phenylpyruvate. Phenyllactate + NADP+ <=> Phenylpyruvate + NADPH + H+ (R01371, EC 1.1.1.237). Catalysed by hydroxycarboxylate dehydrogenase B: CKY39_03955.
